MapMan bin: Protein modification > phosphorylation > TKL protein kinase superfamily > RLCK-VII receptor-like protein kinase families > receptor-like protein kinase (RLCK-VIIb)
Species: Manihot esculenta
Database: MapMan bin assignment (MapMan store resource 540)
Identifier: 18.4.1.37.2
Parent bin: Protein modification > phosphorylation > TKL protein kinase superfamily > RLCK-VII receptor-like protein kinase families

Genes assigned to this bin (2):
- LOC110610363 (probable serine/threonine-protein kinase PBL28)
- LOC110616017 (probable serine/threonine-protein kinase PBL28)
